A KEGG organism pathway
Organism: Bradyrhizobium huanghuaihaiense CB3035
The steps and any description are KEGG's general ones. This genome's genes are matched to them by orthology.
Only part of this genome's gene assignments is listed here.

## Reaction sequence 1
1. L-Arginine => L-Ornithine. L-Arginine + H2O <=> L-Ornithine + Urea (R00551, EC 3.5.3.1). Catalysed by arginase: rocF (N2603_14555).
2. L-Ornithine => Putrescine. L-Ornithine <=> Putrescine + CO2 (R00670, EC 4.1.1.17). Catalysed by ornithine decarboxylase: N2603_04910, N2603_29905.

## Reaction sequence 2
1. L-Proline => (S)-1-Pyrroline-5-carboxylate. L-Proline + Quinone <=> (S)-1-Pyrroline-5-carboxylate + Hydroquinone (R01253, EC 1.5.5.2). Catalysed by RHH-type transcriptional regulator, proline utilization regulon repressor / proline dehydrogenase / delta 1-pyrroline-5-carboxylate dehydrogenase: putA (N2603_07350).
2. (S)-1-Pyrroline-5-carboxylate <=> L-Glutamate 5-semialdehyde. L-Glutamate 5-semialdehyde <=> (S)-1-Pyrroline-5-carboxylate + H2O (R03314). Non-enzymatic.
3. L-Glutamate 5-semialdehyde => L-Glutamate. L-Glutamate 5-semialdehyde + NADP+ + H2O <=> L-Glutamate + NADPH + H+ (R13148, EC 1.2.1.88). Catalysed by RHH-type transcriptional regulator, proline utilization regulon repressor / proline dehydrogenase / delta 1-pyrroline-5-carboxylate dehydrogenase: putA.

## Further reactions
  L-Glutamate => L-Glutamyl 5-phosphate. ATP + L-Glutamate <=> ADP + L-Glutamyl 5-phosphate (R00239, EC 2.7.2.11). Catalysed by glutamate 5-kinase: proB (N2603_02055).
  L-Ornithine <=> L-Glutamate 5-semialdehyde. L-Ornithine + 2-Oxoglutarate <=> L-Glutamate 5-semialdehyde + L-Glutamate (R00667, EC 2.6.1.13). Catalysed by ornithine--oxo-acid transaminase: rocD (N2603_31720).
  L-Glutamate 5-semialdehyde => L-Glutamate. L-Glutamate 5-semialdehyde + NAD+ + H2O <=> L-Glutamate + NADH + H+ (R00245, EC 1.2.1.88). Catalysed by RHH-type transcriptional regulator, proline utilization regulon repressor / proline dehydrogenase / delta 1-pyrroline-5-carboxylate dehydrogenase: putA.
  (S)-1-Pyrroline-5-carboxylate => L-Glutamate. (S)-1-Pyrroline-5-carboxylate + NAD+ + 2 H2O <=> L-Glutamate + NADH + H+ (R00707, EC 1.2.1.88). Catalysed by RHH-type transcriptional regulator, proline utilization regulon repressor / proline dehydrogenase / delta 1-pyrroline-5-carboxylate dehydrogenase: putA.
  L-4-Hydroxyglutamate semialdehyde => L-erythro-4-Hydroxyglutamate. L-erythro-4-Hydroxyglutamate + NADH + H+ <=> L-4-Hydroxyglutamate semialdehyde + NAD+ + H2O (R05051, EC 1.2.1.88). Catalysed by RHH-type transcriptional regulator, proline utilization regulon repressor / proline dehydrogenase / delta 1-pyrroline-5-carboxylate dehydrogenase: putA.
  L-1-Pyrroline-3-hydroxy-5-carboxylate => L-erythro-4-Hydroxyglutamate. L-1-Pyrroline-3-hydroxy-5-carboxylate + NAD+ + 2 H2O <=> L-erythro-4-Hydroxyglutamate + NADH + H+ (R04444, EC 1.2.1.88). Catalysed by RHH-type transcriptional regulator, proline utilization regulon repressor / proline dehydrogenase / delta 1-pyrroline-5-carboxylate dehydrogenase: putA.
  L-1-Pyrroline-3-hydroxy-5-carboxylate => L-erythro-4-Hydroxyglutamate. L-1-Pyrroline-3-hydroxy-5-carboxylate + NADP+ + 2 H2O <=> L-erythro-4-Hydroxyglutamate + NADPH + H+ (R04445, EC 1.2.1.88). Catalysed by RHH-type transcriptional regulator, proline utilization regulon repressor / proline dehydrogenase / delta 1-pyrroline-5-carboxylate dehydrogenase: putA.

This pathway is Arginine and proline metabolism - Bradyrhizobium huanghuaihaiense CB3035.
KEGG pathway bhua00330
Class: Metabolism > Amino acid metabolism

## Modules complete in this genome
  Polyamine biosynthesis, arginine => ornithine => putrescine (M00134)
  Proline degradation, proline => glutamate (M00970)
